Organism: Chenopodium quinoa
Source: MapMan bin assignment (PLAZA 5.0)

Genes assigned to this bin (2):
- AUR62020281
- AUR62037724

MapMan bin: Multi-process regulation > G-protein-dependent signalling > heterotrimeric G-protein complex > canonical component alpha (GPA)
Identifier: 27.9.2.1
Parent bin: Multi-process regulation > G-protein-dependent signalling > heterotrimeric G-protein complex
